Complex: Predicted complex LRIG3-LRRN2
Organism: Homo sapiens
Complex Portal accession: CPX-23077

Components:
1. LRRN2 (Leucine-rich repeat neuronal protein 2, UniProt O75325)
2. LRIG3 (Leucine-rich repeats and immunoglobulin-like domains protein 3, UniProt Q6UXM1)

hu.MAP: huMAP3_03605.1
Evidence: machine learning method evidence used in automatic assertion (ECO:0008004)